Organism: Nocardioides marinisabuli. Proteins placed by automatic annotation (unreviewed entries).

Other members. Genes: BKA08_002521 (A0A7Y9JS66)

Pathway: phytoene biosynthesis (carotenoid biosynthesis) in Nocardioides marinisabuli.
